One subsystem of 2447885.3 (emmamglass/ProbioticsAndWomensHealth), a genome-scale metabolic model of Bacteroides faecalis: 10 reactions and 14 genes.
The model file names no subsystems; reactions are grouped by the subsystem or pathway that their identifiers have in BiGG, VMH, KEGG or MetaCyc, so a group may be only a fragment of its pathway.
Identifiers like bha:BH0497 are KEGG genes, often of other species, which seem to stand in for this genome's matching genes.

- 5-Amino-6--5-phosphoribitylaminouracil + H2O → 4--1-D-Ribitylamino-5-aminouracil + Phosphate in the cytosol. 5-amino-6-(5-phosphoribitylamino)uracil phosphatase (EC 3.1.3.-, 3.1.3.104), encoded by bha:BH0497 or btho:Btheta7330_02583 or erm:EYR00_04730 or pchi:PC41400_25605.
- 3-4-dihydroxy-2-butanone4-phosphate + 4--1-D-Ribitylamino-5-aminouracil → 6-7-Dimethyl-8--1-D-ribityllumazine + 2 H2O + Phosphate + H+ in the cytosol. 5-amino-6-(D-ribitylamino)uracil butanedionetransferase (EC 2.5.1.78), encoded by bth:BT_4253.
- H+ + 2 6-7-Dimethyl-8--1-D-ribityllumazine → Riboflavin + 4--1-D-Ribitylamino-5-aminouracil in the cytosol. 6,7-Dimethyl-8-(1-D-ribityl)lumazine:6,7-dimethyl-8-(1-D-ribityl) (EC 2.5.1.9), encoded by bcac:CGC64_14785.
- Riboflavin + ATP ⇌ FMN + ADP in the cytosol. ATP:riboflavin 5'-phosphotransferase (EC 2.7.1.26), encoded by sbr:SY1_23010 or bth:BT_2543.
- ATP + FMN → FAD + PPi in the cytosol. ATP:FMN adenylyltransferase (EC 2.7.7.2), encoded by sbr:SY1_23010 or bth:BT_2543.
- H2O + FMN → Phosphate + H+ + Riboflavin in the cytosol. Fmn Hydrolase (EC 3.1.3.-, 3.1.3.102, 3.1.3.2), encoded by msv:Mesil_2351 or hyj:FHG12_01380 or erm:EYR00_04730.
- NADP + 5-Amino-6--5-phosphoribitylaminouracil ⇌ 5-Amino-6--5-phosphoribosylaminouracil + NADPH + H+ in the cytosol. 5-Amino-6-(5-Phosphoribitylamino)Uracil:Nadp+ 1'-Oxidoreductase (EC 1.1.1.193), encoded by mno:Mnod_6142 or sphs:ETR14_10920 or bcac:CGC64_05515.
- D-Ribulose5-phosphate → Formate + H+ + 3-4-dihydroxy-2-butanone4-phosphate in the cytosol. 3,4-Dihydroxy-2-butanone 4-phosphate synthase (EC 4.1.99.12), encoded by bth:BT_2416.
- 3 H2O + GTP → 2,5-Diamino-6-(5'-phosphoribosylamino)-4-pyrimidineone + PPi + Formate + 3 H+ in the cytosol. GTP 7,8-8,9-dihydrolase (diphosphate-forming) (EC 3.5.4.25), encoded by bth:BT_2416.
- H2O + H+ + 2,5-Diamino-6-(5'-phosphoribosylamino)-4-pyrimidineone → NH3 + 5-Amino-6--5-phosphoribosylaminouracil in the cytosol. 2,5-Diamino-6-hydroxy-4-(5-phosphoribosylamino)-pyrimidine 2-aminohydrolase (EC 3.5.4.26), encoded by sphs:ETR14_10920 or bcac:CGC64_05515.

Genes: sbr:SY1_23010, bth:BT_2543, bha:BH0497, btho:Btheta7330_02583, erm:EYR00_04730, pchi:PC41400_25605, msv:Mesil_2351, hyj:FHG12_01380, bth:BT_4253, bcac:CGC64_14785, mno:Mnod_6142, sphs:ETR14_10920, bcac:CGC64_05515, bth:BT_2416

Subsystem: Riboflavin metabolism